# Citrate cycle (TCA cycle) - Allofrancisella heilbronnii W12-1067
KEGG pathway ahei00020
Organism: Allofrancisella heilbronnii W12-1067
Genes are placed on KEGG's reference pathway by orthology. The organism may not use every step.
Only part of this genome's gene assignments is listed here.
Class: Metabolism > Carbohydrate metabolism

[Citrate cycle, first carbon oxidation, oxaloacetate => 2-oxoglutarate (module M00010, complete in this genome)]
(1) Oxaloacetate + Acetyl-CoA <=> Citrate. Reaction R00351.
(2) Citrate <=> Isocitrate. Reaction R01325 then R01900 or R01324.
(3) Isocitrate => 2-Oxoglutarate. Isocitrate + NADP+ <=> Oxalosuccinate + NADPH + H+ (R01899, EC 1.1.1.42). Catalysed by isocitrate dehydrogenase: FRA_05850. Then: Oxalosuccinate <=> 2-Oxoglutarate + CO2 (R00268, EC 1.1.1.42). Catalysed by isocitrate dehydrogenase: FRA_05850. Alternatively: Isocitrate + NADP+ <=> 2-Oxoglutarate + CO2 + NADPH + H+ (R00267, EC 1.1.1.42). Catalysed by isocitrate dehydrogenase: FRA_05850.

[Further reactions]
- Enzyme N6-(dihydrolipoyl)lysine <=> Enzyme N6-(lipoyl)lysine. Enzyme N6-(dihydrolipoyl)lysine + NAD+ <=> Enzyme N6-(lipoyl)lysine + NADH + H+ (R07618, EC 1.8.1.4). Catalysed by dihydrolipoyl dehydrogenase: lpdA (FRA_01375).
- Succinyl-CoA <=> Succinate. ATP + Succinate + CoA <=> ADP + Orthophosphate + Succinyl-CoA (R00405, EC 6.2.1.5). Catalysed by succinyl-CoA synthetase alpha subunit: sucD (FRA_05260); succinyl-CoA synthetase beta subunit: sucC (FRA_05255).
- Pyruvate + Thiamin diphosphate => 2-(alpha-Hydroxyethyl)thiamine diphosphate. Pyruvate + Thiamin diphosphate <=> 2-(alpha-Hydroxyethyl)thiamine diphosphate + CO2 (R00014, EC 1.2.4.1). Catalysed by pyruvate dehydrogenase E1 component: aceE (FRA_01365).
- 2-(alpha-Hydroxyethyl)thiamine diphosphate + Enzyme N6-(lipoyl)lysine <=> [Dihydrolipoyllysine-residue acetyltransferase] S-acetyldihydrolipoyllysine + Thiamin diphosphate (R03270, EC 1.2.4.1). Catalysed by pyruvate dehydrogenase E1 component: aceE.

[Modules complete in this genome]
- Citrate cycle, first carbon oxidation, oxaloacetate => 2-oxoglutarate (M00010)
